Alanine, aspartate and glutamate metabolism - Sulfolobales archaeon HS-7
KEGG pathway sahs00250
Organism: Sulfolobales archaeon HS-7 (Prokaryotes > Archaea > Thermoproteota > unclassified Sulfolobales)
Genes are placed on KEGG's reference pathway by orthology. The organism may not use every step.
Class: Metabolism > Amino acid metabolism

Reactions
  4-Aminobutanoate <=> Succinate semialdehyde. 4-Aminobutanoate + 2-Oxoglutarate <=> Succinate semialdehyde + L-Glutamate (R01648, EC 2.6.1.19). Catalysed by 4-aminobutyrate aminotransferase: HS7_01230.
  L-Glutamate <=> Ammonia + 2-Oxoglutarate. L-Glutamate + NAD+ + H2O <=> 2-Oxoglutarate + Ammonia + NADH + H+ (R00243, EC 1.4.1.3). Catalysed by glutamate dehydrogenase (NAD(P)+): HS7_04810, HS7_10550.
  L-Glutamate <=> Ammonia + 2-Oxoglutarate. L-Glutamate + NADP+ + H2O <=> 2-Oxoglutarate + Ammonia + NADPH + H+ (R00248, EC 1.4.1.3). Catalysed by glutamate dehydrogenase (NAD(P)+): HS7_04810, HS7_10550.
  L-Glutamate => L-Glutamine. ATP + L-Glutamate + Ammonia <=> ADP + Orthophosphate + L-Glutamine (R00253, EC 6.3.1.2). Catalysed by glutamine synthetase: HS7_18440, HS7_16160.
  L-Glutamine => Ammonia + L-Glutamate. L-Glutamine + H2O <=> L-Glutamate + Ammonia (R00256, EC 6.3.5.5). Catalysed by carbamoyl-phosphate synthase large subunit: HS7_08420; carbamoyl-phosphate synthase small subunit: HS7_08430.
  L-Glutamine => Carbamoyl phosphate. 2 ATP + L-Glutamine + HCO3- + H2O <=> 2 ADP + Orthophosphate + L-Glutamate + Carbamoyl phosphate (R00575, EC 6.3.5.5). Catalysed by carbamoyl-phosphate synthase large subunit: HS7_08420; carbamoyl-phosphate synthase small subunit: HS7_08430.
  L-Glutamine => D-Glucosamine 6-phosphate. L-Glutamine + D-Fructose 6-phosphate <=> L-Glutamate + D-Glucosamine 6-phosphate (R00768, EC 2.6.1.16). Catalysed by glutamine---fructose-6-phosphate transaminase (isomerizing): HS7_06450, HS7_15980.
  (S)-1-Pyrroline-5-carboxylate <=> L-Glutamate. (S)-1-Pyrroline-5-carboxylate + NAD+ + 2 H2O <=> L-Glutamate + NADH + H+ (R00707, EC 1.2.1.88). Catalysed by 1-pyrroline-5-carboxylate dehydrogenase: rocA (HS7_15850).
  (S)-1-Pyrroline-5-carboxylate <=> L-Glutamate. (S)-1-Pyrroline-5-carboxylate + NADP+ + 2 H2O <=> L-Glutamate + NADPH + H+ (R00708, EC 1.2.1.88). Catalysed by 1-pyrroline-5-carboxylate dehydrogenase: rocA.
  L-Aspartate <=> Oxaloacetate. L-Aspartate + 2-Oxoglutarate <=> Oxaloacetate + L-Glutamate (R00355, EC 2.6.1.1). Catalysed by aspartate aminotransferase: HS7_18810.
  L-Asparagine => L-Aspartate. L-Asparagine + H2O <=> L-Aspartate + Ammonia (R00485, EC 3.5.1.1). Catalysed by L-asparaginase / beta-aspartyl-peptidase: HS7_16900.
  N6-(1,2-Dicarboxyethyl)-AMP => Fumarate. N6-(1,2-Dicarboxyethyl)-AMP <=> Fumarate + AMP (R01083, EC 4.3.2.2). Catalysed by adenylosuccinate lyase: HS7_07590.
  L-Aspartate => N-Carbamoyl-L-aspartate. Carbamoyl phosphate + L-Aspartate <=> Orthophosphate + N-Carbamoyl-L-aspartate (R01397, EC 2.1.3.2). Catalysed by aspartate carbamoyltransferase catalytic subunit: HS7_09390; aspartate carbamoyltransferase regulatory subunit: HS7_09400.
  N-(L-Arginino)succinate => Fumarate. N-(L-Arginino)succinate <=> Fumarate + L-Arginine (R01086, EC 4.3.2.1). Catalysed by argininosuccinate lyase: argH (HS7_14840).
